Do008151.1 targets
Dichanthelium oligosanthes, PlantRegMap

Method: promoter motif matches that lie in conserved elements or pass the FunTFBS conservation filter

Targets with a functional binding site (FunTFBS) (12):
Do017240.1, Do009859.1, Do003803.1, Do006186.1, Do021556.1, Do004438.1, Do023405.1, Do022171.1, Do019829.1, Do009848.1, Do016929.1, Do022755.1

Targets with a motif in a conserved element (32):
Do017177.1, Do011722.1, Do020386.1, Do000360.1, Do020385.1, Do006211.1, Do025024.1, Do005084.1, Do004745.1, Do016980.1, Do017202.1, Do022683.1, Do010519.1, Do000925.1, Do002791.1, Do007499.1, Do013781.1, Do014369.1, Do024836.1, Do007962.1, Do006991.1, Do021257.1, Do024407.1, Do014916.1, Do027930.1,
Do009475.1, Do011139.1, Do008036.1, Do011138.1, Do020929.1, Do004426.1, Do012340.1
